Dafachronic acid biosynthesis in Alligator sinensis

Class: Steroid hormone biosynthesis. Proteins placed by automatic annotation (unreviewed entries).

Member: cholesterol 7-desaturase (EC 1.14.19.21). Genes: LOC102371146 (A0A3Q0H721)
  cholesterol + NADPH + O2 + H(+) = 7-dehydrocholesterol + NADP(+) + 2 H2O [RHEA:45024]
  cholesterol + NADH + O2 + H(+) = 7-dehydrocholesterol + NAD(+) + 2 H2O [RHEA:51644]
